Organism: Granulibacter bethesdensis CGDNIH1, genome GCF_000014285.2 (Alphaproteobacteria); 1 of 7 orthologous groups of one pathway present.

- DotG, Type IVB secretion/DNA transfer system protein DotG/IcmE, contains pentapeptide repeats (COG1357): GBCGDNIH1_RS21885 (WP_162288476.1, 259 aa)
Not found in this genome: DotC (COG6034), DotD (COG6035), DotE (COG6036), DotF (COG6037), DotH (COG6038), DotN (COG6039)

Pathway or system: Type IVB secretion/DNA transfer system.
